Organism: Paenibacillus paeoniae. Proteins placed by automatic annotation (unreviewed entries).

Sub-pathway: L-leucine from 3-methyl-2-oxobutanoate
Step 1 of 4: 2-isopropylmalate synthase (EC 2.3.3.13). Genes: leuA (DX130_01195, A0A371PIJ1)
  3-methyl-2-oxobutanoate + acetyl-CoA + H2O = (2S)-2-isopropylmalate + CoA + H(+) [RHEA:21524]
Step 2 of 4: 3-isopropylmalate dehydratase (EC 4.2.1.33). Genes: leuD (DX130_09395, A0A371PLZ3), leuC (DX130_09400, A0A371PNF3)
  (2R,3S)-3-isopropylmalate = (2S)-2-isopropylmalate [RHEA:32287]
Step 3 of 4: 3-isopropylmalate dehydrogenase (EC 1.1.1.85). Genes: leuB (DX130_01210, A0A371PIW2)
  (2R,3S)-3-isopropylmalate + NAD(+) = 4-methyl-2-oxopentanoate + CO2 + NADH [RHEA:32271]
Step 4 of 4: branched-chain-amino-acid transaminase (EC 2.6.1.42). Genes: ilvE (DX130_02375, A0A371PI96)
  L-leucine + 2-oxoglutarate = 4-methyl-2-oxopentanoate + L-glutamate [RHEA:18321]
  L-isoleucine + 2-oxoglutarate = (S)-3-methyl-2-oxopentanoate + L-glutamate [RHEA:24801]
  L-valine + 2-oxoglutarate = 3-methyl-2-oxobutanoate + L-glutamate [RHEA:24813]
Step 4 of 4: branched-chain-amino-acid transaminase (EC 2.6.1.42). Genes: DX130_15375 (A0A371PGF2)
  L-leucine + 2-oxoglutarate = 4-methyl-2-oxopentanoate + L-glutamate [RHEA:18321]
  L-valine + 2-oxoglutarate = 3-methyl-2-oxobutanoate + L-glutamate [RHEA:24813]
  L-isoleucine + 2-oxoglutarate = (S)-3-methyl-2-oxopentanoate + L-glutamate [RHEA:24801]

Not placed at a step:
Other members. Genes: DX130_20935 (A0A371P6X3)

Pathway: L-leucine biosynthesis (amino-acid biosynthesis) in Paenibacillus paeoniae.
